Organism: Lactuca sativa
Source: MapMan bin assignment (PLAZA 5.0)

Isochorismate synthase (1):
Lsat_1_v5_gn_3_22001

MapMan bin: Phytohormone action > salicylic acid > biosynthesis
Identifier: 11.8.1
Parent bin: Phytohormone action > salicylic acid
Child terms with annotated genes: Phytohormone action > salicylic acid > biosynthesis > isochorismate synthase (1)
